# Protein export - Bartonella bennetti
KEGG pathway bben03060
Organism: Bartonella bennetti (Prokaryotes > Bacteria > Alphaproteobacteria > Bartonella)
Derived from the reference map by orthology, which does not show that the pathway is active here.
Only part of this genome's gene assignments is listed here.
Class: Genetic Information Processing > Folding, sorting and degradation

The protein export is the active transport of proteins from the cytoplasm to the exterior of the cell, or to the periplasmic compartment in Gram-negative bacteria. The sec dependent pathway is the general protein export system that transports newly synthesized proteins into or across the cell membrane. The translocation channel is formed from a conserved trimeric membrane protein complex, called the Sec61/SecY complex. The twin-arginine translocation (Tat) pathway is another protein transport system that transports folded proteins in bacteria, archaea, and chloroplasts. Many Tat systems comprise three functionally different membrane proteins, TatA, TatB, and TatC, but TatA and TatE seem to have overlapping functions, with TatA having by far the more important role.

Genes:
ffs (ACJTDF_00220): signal recognition particle 4.5S RNA [K01983]
secG (ACJTDF_03915): preprotein translocase subunit SecG [K03075]
